A KEGG organism pathway
Organism: Galeopterus variegatus (Sunda flying lemur) (Eukaryotes > Animals > Mammals > Dermoptera)
Derived from the reference map by orthology, which does not show that the pathway is active here.

## Interactions and regulation (reference wiring, genes placed by orthology)
ELF2/ELF1/ELF4 induces expression of CASP7.
PRDX4/PRDX2 inhibits XIAP/103610749 [XIAP].
XIAP/103610749 [XIAP] inhibits CASP7 and TRAF4.
CASP7 inhibits BTF3/BTF3L4, LMNB1/LMNB2, EIF5 and PARP1.
TRAF4 activates MAP3K5.
MAP3K5 indirectly activates MAPK8 group (MAPK8, MAPK9, 103582610 [JNK], 103603521 [JNK]).
MAPK8 group activates JUN by phosphorylation.
JUN induces expression of DUSP10.
DUSP10 inhibits MAPK8 group.
EIF2AK3 activates ATF4.
ATF4 inhibits and represses expression of XIAP/103610749 [XIAP].
HTRA2 inhibits XIAP/103610749 [XIAP].
CASP8 activates CASP7.
EGFR/103604776 [EGFR] activates KRAS.
KRAS activates BRAF.
BRAF activates MAPK1/MAPK3.
The complex of STK3/103603673 [STK3] + SAV1/103582510 [SAV1] + LATS2/LATS1 inhibits and represses expression of XIAP/103610749 [XIAP].
ATM activates TP63.
103601244 [ATR] activates TP63.
TRAF6 activates the complex of TAB2 + MAP3K7.
MAP3K7 activates MAP2K7 by phosphorylation.
MAP2K7 activates MAPK8 group by phosphorylation.

## Genes
BTF3 (103590956): nascent polypeptide-associated complex subunit beta [K01527]
BTF3L4 (103593682): nascent polypeptide-associated complex subunit beta [K01527]
APAF1 (103590490): apoptotic protease-activating factor 1 [K02084]
BOK (103595374): Bcl-2-related ovarian killer protein [K02561]
TRAF6 (103601167): TNF receptor-associated factor 6 [K03175; EC 2.3.2.27]
EIF5 (103593366): translation initiation factor 5 [K03262]
PRDX4 (103596491): peroxiredoxin-4 [K03386; EC 1.11.1.24]
PRDX2 (103600648): peroxiredoxin-2 [K03386; EC 1.11.1.24]
EGFR (103595295): epidermal growth factor receptor [K04361; EC 2.7.10.1]
103604776: epidermal growth factor receptor-like [K04361; EC 2.7.10.1]
BRAF (103596180): serine/threonine-protein kinase B-raf isoform X1 [K04365; EC 2.7.11.1]
MAPK1 (103592192): mitogen-activated protein kinase 1 [K04371; EC 2.7.11.24]
MAPK3 (103600324): mitogen-activated protein kinase 3 [K04371; EC 2.7.11.24]
ATF4 (103599295): cyclic AMP-dependent transcription factor ATF-4 [K04374]
CASP7 (103589128): caspase-7 isoform X1 [K04397; EC 3.4.22.60]
CASP8 (103597790): caspase-8 [K04398; EC 3.4.22.61]
TAB2 (103593058): TGF-beta-activated kinase 1 and MAP3K7-binding protein 2 [K04404]
STK3 (103593030): serine/threonine-protein kinase 3 [K04412]
103603673: serine/threonine-protein kinase 3-like [K04412]
MAP3K5 (103591967): mitogen-activated protein kinase kinase kinase 5 [K04426; EC 2.7.11.25]
MAP3K7 (103599396): mitogen-activated protein kinase kinase kinase 7 isoform X1 [K04427; EC 2.7.11.25]
MAP2K7 (103596394): dual specificity mitogen-activated protein kinase kinase 7 isoform X1 [K04431; EC 2.7.12.2]
103582610: mitogen-activated protein kinase 9-like isoform X1 [K04440; EC 2.7.11.24]
MAPK8 (103585627): mitogen-activated protein kinase 8 [K04440; EC 2.7.11.24]
103603521: mitogen-activated protein kinase 10 [K04440; EC 2.7.11.24]
MAPK9 (103606635): mitogen-activated protein kinase 9 isoform X1 [K04440; EC 2.7.11.24]
JUN (103592390): transcription factor AP-1 [K04448]
XIAP (103608053): E3 ubiquitin-protein ligase XIAP [K04725; EC 2.3.2.27]
103610749: E3 ubiquitin-protein ligase XIAP-like [K04725; EC 2.3.2.27]
AIFM1 (103593731): apoptosis-inducing factor 1, mitochondrial [K04727; EC 1.-.-.-]
ATM (103597510): serine-protein kinase ATM [K04728; EC 2.7.11.1]
TSPO2 (103591054): translocator protein 2 [K05770]
TSPO (103595193): translocator protein [K05770]
MFN2 (103605139): mitofusin-2 [K06030; EC 3.6.5.-]
103601244: serine/threonine-protein kinase ATR [K06640; EC 2.7.11.1]
LMNB1 (103595611): lamin-B1 [K07611]
LMNB2 (103597014): LOW QUALITY PROTEIN: lamin-B2 [K07611]
KRAS (103599501): GTPase KRas [K07827]
RHOT1 (103589201): mitochondrial Rho GTPase 1 [K07870; EC 3.6.5.-]
HTRA2 (103593845): serine protease HTRA2, mitochondrial [K08669; EC 3.4.21.108]
103590229: cytochrome c [K08738]
103610678: cytochrome c [K08738]
LATS2 (103591252): serine/threonine-protein kinase LATS2 [K08791; EC 2.7.11.1]
LATS1 (103602982): serine/threonine-protein kinase LATS1 [K08791; EC 2.7.11.1]
EIF2AK3 (103601352): eukaryotic translation initiation factor 2-alpha kinase 3 isoform X1 [K08860; EC 2.7.11.1]
ELF2 (103600637): E74-like factor 1/2/4 [K09428]
ELF1 (103604309): E74-like factor 1/2/4 [K09428]
ELF4 (103606430): E74-like factor 1/2/4 [K09428]
TRAF4 (103598599): TNF receptor-associated factor 4 [K09848]
TP63 (103593057): tumor protein 63 isoform X1 [K10149]
BIRC6 (103587630): baculoviral IAP repeat-containing protein 6 isoform X1 [K10586; EC 2.3.2.23]
103582510: scaffold protein salvador [K16686]
SAV1 (103589428): scaffold protein salvador [K16686]
DNM1L (103593631): dynamin-1-like protein isoform X1 [K17065; EC 3.6.5.5]
DUSP10 (103608456): dual specificity protein phosphatase 10 [K20216; EC 3.1.3.16, 3.1.3.48]
PARP1 (103596998): poly [ADP-ribose] polymerase 1 [K24070; EC 2.4.2.30]

Name of this pathway: Apoptosis - fly - Galeopterus variegatus (Sunda flying lemur)
KEGG pathway gvr04214
Class: Cellular Processes > Cell growth and death
